Glycerol degradation via glycerol kinase pathway in Flavihumibacter petaseus NBRC 106054

Class: Polyol metabolism. Proteins placed by automatic annotation (unreviewed entries).

Sub-pathway: sn-glycerol 3-phosphate from glycerol
Step 1 of 1: glycerol kinase (EC 2.7.1.30). Genes: glpK (FPE01S_01_07200, A0A0E9MW95)
  glycerol + ATP = sn-glycerol 3-phosphate + ADP + H(+) [RHEA:21644]
